A KEGG organism pathway
Organism: Tatumella ptyseos (Prokaryotes > Bacteria > Enterobacteria > Tatumella)
Derived from the reference map by orthology, which does not show that the pathway is active here.

[Reaction sequence 1 (genes listed for only part of it)]
1) CO2 + D-Ribulose 1,5-bisphosphate => 3-Phospho-D-glycerate. Reaction R00024. No gene is listed for this step.
2) 3-Phospho-D-glycerate => 3-Phospho-D-glyceroyl phosphate. ATP + 3-Phospho-D-glycerate <=> ADP + 3-Phospho-D-glyceroyl phosphate (R01512, EC 2.7.2.3). Catalysed by phosphoglycerate kinase: pgk (NCTC11468_00740).
3) 3-Phospho-D-glyceroyl phosphate => D-Glyceraldehyde 3-phosphate. D-Glyceraldehyde 3-phosphate + Orthophosphate + NAD+ <=> 3-Phospho-D-glyceroyl phosphate + NADH + H+ (R01061, EC 1.2.1.12). Catalysed by glyceraldehyde 3-phosphate dehydrogenase (phosphorylating): gapA (NCTC11468_02056).
4) D-Glyceraldehyde 3-phosphate <=> Glycerone phosphate (R01015, EC 5.3.1.1). Catalysed by triosephosphate isomerase (TIM): tpiA (NCTC11468_03698).
5) D-Glyceraldehyde 3-phosphate + Glycerone phosphate => D-Fructose 1,6-bisphosphate. D-Fructose 1,6-bisphosphate <=> Glycerone phosphate + D-Glyceraldehyde 3-phosphate (R01068, EC 4.1.2.13). Catalysed by fructose-bisphosphate aldolase, class II: fbaA (NCTC11468_00741).
6) D-Fructose 1,6-bisphosphate => D-Fructose 6-phosphate. D-Fructose 1,6-bisphosphate + H2O <=> D-Fructose 6-phosphate + Orthophosphate (R00762, EC 3.1.3.11). Catalysed by fructose-1,6-bisphosphatase II: glpX (NCTC11468_03695); fructose-1,6-bisphosphatase I: fbp (NCTC11468_03246).
7) D-Fructose 6-phosphate + D-Glyceraldehyde 3-phosphate <=> D-Erythrose 4-phosphate + D-Xylulose 5-phosphate (R01067, EC 2.2.1.1). Catalysed by transketolase: tktA_1 (NCTC11468_00738), tktA_2 (NCTC11468_02714).
8) D-Erythrose 4-phosphate + Glycerone phosphate => Sedoheptulose 1,7-bisphosphate. Sedoheptulose 1,7-bisphosphate <=> Glycerone phosphate + D-Erythrose 4-phosphate (R01829, EC 4.1.2.13). Catalysed by fructose-bisphosphate aldolase, class II: fbaA.
9) From the product of step 7: D-Erythrose 4-phosphate + D-Fructose 6-phosphate => Sedoheptulose 7-phosphate + D-Glyceraldehyde 3-phosphate. Sedoheptulose 7-phosphate + D-Glyceraldehyde 3-phosphate <=> D-Erythrose 4-phosphate + D-Fructose 6-phosphate (R08575, EC 2.2.1.2). Catalysed by transaldolase: talA (NCTC11468_02713), talB (NCTC11468_03150).
10) From the product of step 8: Sedoheptulose 1,7-bisphosphate => Sedoheptulose 7-phosphate. Reaction R01845. No gene is listed for this step.
11) Sedoheptulose 7-phosphate + D-Glyceraldehyde 3-phosphate <=> D-Ribose 5-phosphate + D-Xylulose 5-phosphate (R01641, EC 2.2.1.1). Catalysed by transketolase: tktA_1, tktA_2.
12) D-Ribose 5-phosphate <=> D-Ribulose 5-phosphate (R01056, EC 5.3.1.6). Catalysed by ribose 5-phosphate isomerase A: rpiA_1 (NCTC11468_00748).
13) From the product of step 11: D-Xylulose 5-phosphate => D-Ribulose 5-phosphate. D-Ribulose 5-phosphate <=> D-Xylulose 5-phosphate (R01529, EC 5.1.3.1). Catalysed by ribulose-phosphate 3-epimerase: rpe_1 (NCTC11468_00088).
14) D-Ribulose 5-phosphate => D-Ribulose 1,5-bisphosphate. ATP + D-Ribulose 5-phosphate <=> ADP + D-Ribulose 1,5-bisphosphate (R01523, EC 2.7.1.19). Catalysed by phosphoribulokinase: cfxP (NCTC11468_00103).

[Reaction sequence 2 (genes listed for only part of it)]
1) Phosphoenolpyruvate => Oxaloacetate. Orthophosphate + Oxaloacetate <=> H2O + Phosphoenolpyruvate + CO2 (R00345, EC 4.1.1.31). Catalysed by phosphoenolpyruvate carboxylase: ppc_1 (NCTC11468_03676).
2) Oxaloacetate <=> L-Aspartate. Reaction R00355. No gene is listed for this step.
3) L-Aspartate <=> Oxaloacetate. Reaction R00355. No gene is listed for this step.
4) Oxaloacetate => Phosphoenolpyruvate. ATP + Oxaloacetate <=> ADP + Phosphoenolpyruvate + CO2 (R00341, EC 4.1.1.49). Catalysed by phosphoenolpyruvate carboxykinase (ATP): pckA (NCTC11468_00071).

[Further reactions]
  (S)-Malate <=> Pyruvate + CO2. (S)-Malate + NADP+ <=> Pyruvate + CO2 + NADPH + H+ (R00216, EC 1.1.1.40). Catalysed by malate dehydrogenase (oxaloacetate-decarboxylating)(NADP+): maeA_3 (NCTC11468_03622).

The pathway described above: Carbon fixation in photosynthetic organisms - Tatumella ptyseos
KEGG pathway tpty00710
Class: Metabolism > Energy metabolism
